Organism: Vreelandella subglaciescola. Proteins placed by automatic annotation (unreviewed entries).

Sub-pathway: glycine from L-serine
Step 1 of 1: glycine hydroxymethyltransferase (EC 2.1.2.1). Genes: glyA (SAMN05878437_0927, A0A1M7FKF2)
  (6R)-5,10-methylene-5,6,7,8-tetrahydrofolate + glycine + H2O = (6S)-5,6,7,8-tetrahydrofolate + L-serine [RHEA:15481]

Pathway: glycine biosynthesis (amino-acid biosynthesis) in Vreelandella subglaciescola.
